Wybutosine-tRNA(Phe) biosynthesis in Rhizopus stolonifer

Class: tRNA modification. Proteins placed by automatic annotation (unreviewed entries).

Member: tRNA 4-demethylwyosine synthase (AdoMet-dependent) (EC 4.1.3.44). Genes: TYW1_1 (CU098_000725, A0A367IR74), TYW1_2 (CU098_005711, A0A367KKE3)
  N(1)-methylguanosine(37) in tRNA(Phe) + pyruvate + S-adenosyl-L-methionine = 4-demethylwyosine(37) in tRNA(Phe) + 5'-deoxyadenosine + L-methionine + CO2 + H2O [RHEA:36347]
